Protein modification > phosphorylation > TKL protein kinase superfamily > MLK protein kinase families > protein kinase (MLK-II)
Davidia involucrata, MapMan bin assignment (PLAZA 5.0)

Identifier: 18.4.1.31.2
Parent bin: Protein modification > phosphorylation > TKL protein kinase superfamily > MLK protein kinase families

Genes assigned to this bin (3):
- Dinv08634
- Dinv18210
- Dinv30612
